Organism: Dromas ardeola. Proteins placed by automatic annotation (unreviewed entries).

Member: cholesterol monooxygenase (side-chain-cleaving) (EC 1.14.15.6). Genes: Cyp11a1_0 (DROARD_R03212, A0A7K5XJS4), Cyp11a1_1 (DROARD_R15446, A0A7K5XK08)
  6 reduced [adrenodoxin] + cholesterol + 3 O2 + 6 H(+) = 4-methylpentanal + pregnenolone + 6 oxidized [adrenodoxin] + 4 H2O [RHEA:35739]

Pathway: C21-steroid hormone metabolism (lipid metabolism) in Dromas ardeola.
